Protein homeostasis > ubiquitin-proteasome system > ubiquitin-fold protein conjugation > ubiquitin conjugation (ubiquitylation) > ubiquitin-ligase E3 activities > RING-domain E3 ligase activities
Manihot esculenta, MapMan bin assignment (MapMan store resource 540)

Identifier: 19.2.2.1.4.3
Parent bin: Protein homeostasis > ubiquitin-proteasome system > ubiquitin-fold protein conjugation > ubiquitin conjugation (ubiquitylation) > ubiquitin-ligase E3 activities
Child terms with annotated genes: Protein homeostasis > ubiquitin-proteasome system > ubiquitin-fold protein conjugation > ubiquitin conjugation (ubiquitylation) > ubiquitin-ligase E3 activities > RING-domain E3 ligase activities > RING-C2-class E3 ligase (2); Protein homeostasis > ubiquitin-proteasome system > ubiquitin-fold protein conjugation > ubiquitin conjugation (ubiquitylation) > ubiquitin-ligase E3 activities > RING-domain E3 ligase activities > E3 ubiquitin ligase (LOG2/LUL) (6); Protein homeostasis > ubiquitin-proteasome system > ubiquitin-fold protein conjugation > ubiquitin conjugation (ubiquitylation) > ubiquitin-ligase E3 activities > RING-domain E3 ligase activities > E3 ubiquitin ligase (BRG) (2); Protein homeostasis > ubiquitin-proteasome system > ubiquitin-fold protein conjugation > ubiquitin conjugation (ubiquitylation) > ubiquitin-ligase E3 activities > RING-domain E3 ligase activities > E3 ubiquitin ligase (PPRT) (4); Protein homeostasis > ubiquitin-proteasome system > ubiquitin-fold protein conjugation > ubiquitin conjugation (ubiquitylation) > ubiquitin-ligase E3 activities > RING-domain E3 ligase activities > E3 ubiquitin ligase (HRZ/BTS/BTSL) (2); Protein homeostasis > ubiquitin-proteasome system > ubiquitin-fold protein conjugation > ubiquitin conjugation (ubiquitylation) > ubiquitin-ligase E3 activities > RING-domain E3 ligase activities > E3 ubiquitin ligase (CHY) (6); Protein homeostasis > ubiquitin-proteasome system > ubiquitin-fold protein conjugation > ubiquitin conjugation (ubiquitylation) > ubiquitin-ligase E3 activities > RING-domain E3 ligase activities > E3 ubiquitin ligase (SR1) (2); Protein homeostasis > ubiquitin-proteasome system > ubiquitin-fold protein conjugation > ubiquitin conjugation (ubiquitylation) > ubiquitin-ligase E3 activities > RING-domain E3 ligase activities > RING-HC-class E3 ligase (47); Protein homeostasis > ubiquitin-proteasome system > ubiquitin-fold protein conjugation > ubiquitin conjugation (ubiquitylation) > ubiquitin-ligase E3 activities > RING-domain E3 ligase activities > RING-H2-class ligase activities (124); Protein homeostasis > ubiquitin-proteasome system > ubiquitin-fold protein conjugation > ubiquitin conjugation (ubiquitylation) > ubiquitin-ligase E3 activities > RING-domain E3 ligase activities > RING-v-class E3 ligase (15); Protein homeostasis > ubiquitin-proteasome system > ubiquitin-fold protein conjugation > ubiquitin conjugation (ubiquitylation) > ubiquitin-ligase E3 activities > RING-domain E3 ligase activities > E3 ubiquitin ligase (SINA) (9); Protein homeostasis > ubiquitin-proteasome system > ubiquitin-fold protein conjugation > ubiquitin conjugation (ubiquitylation) > ubiquitin-ligase E3 activities > RING-domain E3 ligase activities > E3 ubiquitin ligase (DA2) (1); Protein homeostasis > ubiquitin-proteasome system > ubiquitin-fold protein conjugation > ubiquitin conjugation (ubiquitylation) > ubiquitin-ligase E3 activities > RING-domain E3 ligase activities > E3 ubiquitin ligase (PIR) (5); Protein homeostasis > ubiquitin-proteasome system > ubiquitin-fold protein conjugation > ubiquitin conjugation (ubiquitylation) > ubiquitin-ligase E3 activities > RING-domain E3 ligase activities > E3 ubiquitin ligase (FLY) (1); Protein homeostasis > ubiquitin-proteasome system > ubiquitin-fold protein conjugation > ubiquitin conjugation (ubiquitylation) > ubiquitin-ligase E3 activities > RING-domain E3 ligase activities > E3 ubiquitin ligase (SNIPER) (7)

Protein homeostasis > ubiquitin-proteasome system > ubiquitin-fold protein conjugation > ubiquitin conjugation (ubiquitylation) > ubiquitin-ligase E3 activities > RING-domain E3 ligase activities > RING-C2-class E3 ligase (2):
LOC110617214, LOC110630892

Protein homeostasis > ubiquitin-proteasome system > ubiquitin-fold protein conjugation > ubiquitin conjugation (ubiquitylation) > ubiquitin-ligase E3 activities > RING-domain E3 ligase activities > E3 ubiquitin ligase (LOG2/LUL) (6):
LOC110626477 manes.09g069000 LOC110600747 LOC110610316 LOC110601944 LOC110621644

Protein homeostasis > ubiquitin-proteasome system > ubiquitin-fold protein conjugation > ubiquitin conjugation (ubiquitylation) > ubiquitin-ligase E3 activities > RING-domain E3 ligase activities > E3 ubiquitin ligase (BRG) (2):
LOC110618194 LOC110600648

Protein homeostasis > ubiquitin-proteasome system > ubiquitin-fold protein conjugation > ubiquitin conjugation (ubiquitylation) > ubiquitin-ligase E3 activities > RING-domain E3 ligase activities > E3 ubiquitin ligase (PPRT) (4):
- LOC110615771 (uncharacterized LOC110615771)
- LOC110617546 (uncharacterized LOC110617546)
- LOC110624734 (uncharacterized LOC110624734)
- LOC110631043 (uncharacterized LOC110631043)

Protein homeostasis > ubiquitin-proteasome system > ubiquitin-fold protein conjugation > ubiquitin conjugation (ubiquitylation) > ubiquitin-ligase E3 activities > RING-domain E3 ligase activities > E3 ubiquitin ligase (HRZ/BTS/BTSL) (2):
LOC110617643 LOC110618268

Protein homeostasis > ubiquitin-proteasome system > ubiquitin-fold protein conjugation > ubiquitin conjugation (ubiquitylation) > ubiquitin-ligase E3 activities > RING-domain E3 ligase activities > E3 ubiquitin ligase (CHY) (6):
LOC110612218 manes.04g013300 manes.03g064600 LOC110600821 manes.09g062400 LOC110610849

Protein homeostasis > ubiquitin-proteasome system > ubiquitin-fold protein conjugation > ubiquitin conjugation (ubiquitylation) > ubiquitin-ligase E3 activities > RING-domain E3 ligase activities > E3 ubiquitin ligase (SR1) (2):
LOC110622882 LOC110615278

Protein homeostasis > ubiquitin-proteasome system > ubiquitin-fold protein conjugation > ubiquitin conjugation (ubiquitylation) > ubiquitin-ligase E3 activities > RING-domain E3 ligase activities > RING-HC-class E3 ligase (47):
LOC110599869, LOC110599938, LOC110600263, LOC110600266, LOC110601184, LOC110601634, LOC110601814, LOC110602576, LOC110603436, LOC110603930, LOC110604093, LOC110604480, LOC110605396, LOC110605455, LOC110605512, LOC110605937, LOC110606647, LOC110610529, LOC110613768, LOC110615222, LOC110615526, LOC110616022, LOC110616609, LOC110617122, LOC110617751,
LOC110617999, LOC110620434, LOC110620500, LOC110620724, LOC110623044, LOC110626745, LOC110626919, LOC110627892, LOC110628141, LOC110628361, LOC110629416, LOC110629444, LOC110629788, LOC110630125, LOC110630291, LOC110630324, LOC110630339, LOC110630465, LOC110631165, manes.03g163700, manes.12g092400, manes.12g102300

Protein homeostasis > ubiquitin-proteasome system > ubiquitin-fold protein conjugation > ubiquitin conjugation (ubiquitylation) > ubiquitin-ligase E3 activities > RING-domain E3 ligase activities > RING-H2-class ligase activities (124):
LOC110626805, LOC110624766, LOC110606021, LOC110620418, LOC110601080, LOC110606384, LOC110603534, LOC110614318, LOC110602135, LOC110614662, LOC110600917, LOC110626687, LOC110616801, LOC110624438, LOC110625928, LOC110610459, LOC110622552, LOC110610580, LOC110620197, LOC110608717, LOC110621660, LOC110613732, LOC110615746, LOC110600944, LOC110627348,
LOC110621322, LOC110608443, LOC110615062, LOC110613526, LOC110631238, LOC110630824, LOC110606042, LOC110617439, LOC110612299, LOC122723734, LOC110614883, LOC110613866, LOC110602428, LOC110623064, LOC110629842, LOC110624508, LOC110624543, LOC110631256, LOC110614645, LOC110599599, LOC110603730, LOC110623784, LOC110621108, LOC110610270, LOC110612810,
LOC110630476, LOC110608523, LOC110620885, LOC110604987, manes.17g084000, LOC110617427, LOC110615706, LOC110605491, LOC110609115, LOC110602439, LOC110611286, LOC110606965, LOC110614560, LOC110626524, manes.04g052600, LOC110603830, LOC110621206, LOC110621245, manes.14g058200, LOC110609547, LOC110606991, LOC110602254, LOC110616744, LOC110609750, LOC110611268,
LOC110613207, LOC110612022, LOC110616579, LOC110631269, LOC110601433, LOC110615720, LOC110609338, LOC110627857, manes.16g072900, LOC110630960, LOC110600983, LOC110619982, LOC110620321, LOC110616006, LOC110622238, LOC110618508, LOC110629114, LOC110604458, manes.02g176300, LOC110600488, LOC110620448, LOC110602947, LOC110630475, LOC110621030, LOC110628843,
LOC110624566, LOC110606682, LOC110608615, LOC110611136, LOC122724871, LOC110614901, LOC110622109, LOC110620010, LOC110618494, LOC110614070, LOC110623657, LOC110611014, LOC110622306, LOC110619239, LOC110620261, LOC110612090, LOC110613134, LOC110625042, LOC110601943, LOC110606386, LOC110609586, LOC110619495, LOC110623748, LOC110606988

Protein homeostasis > ubiquitin-proteasome system > ubiquitin-fold protein conjugation > ubiquitin conjugation (ubiquitylation) > ubiquitin-ligase E3 activities > RING-domain E3 ligase activities > RING-v-class E3 ligase (15):
LOC110600416, LOC110601643, LOC110603577, LOC110607605, LOC110610340, LOC110613042, LOC110613156, LOC110613164, LOC110614298, LOC110615300, LOC110617345, LOC110618298, LOC110620613, LOC110626471, LOC110631136

Protein homeostasis > ubiquitin-proteasome system > ubiquitin-fold protein conjugation > ubiquitin conjugation (ubiquitylation) > ubiquitin-ligase E3 activities > RING-domain E3 ligase activities > E3 ubiquitin ligase (SINA) (9):
LOC122721364, LOC110626847, LOC110614553, LOC110623040, LOC110601580, LOC110609037, LOC110603773, LOC110616076, LOC110611724

Protein homeostasis > ubiquitin-proteasome system > ubiquitin-fold protein conjugation > ubiquitin conjugation (ubiquitylation) > ubiquitin-ligase E3 activities > RING-domain E3 ligase activities > E3 ubiquitin ligase (DA2) (1):
LOC110601887

Protein homeostasis > ubiquitin-proteasome system > ubiquitin-fold protein conjugation > ubiquitin conjugation (ubiquitylation) > ubiquitin-ligase E3 activities > RING-domain E3 ligase activities > E3 ubiquitin ligase (PIR) (5):
- LOC110601384 (putative E3 ubiquitin-protein ligase RF298)
- LOC110611250 (putative E3 ubiquitin-protein ligase RF298)
- LOC110605714 (MND1-interacting protein 1)
- LOC110601482 (MND1-interacting protein 1)
- LOC110623050 (putative E3 ubiquitin-protein ligase RF298)

Protein homeostasis > ubiquitin-proteasome system > ubiquitin-fold protein conjugation > ubiquitin conjugation (ubiquitylation) > ubiquitin-ligase E3 activities > RING-domain E3 ligase activities > E3 ubiquitin ligase (FLY) (1):
- LOC110629918 (transmembrane E3 ubiquitin-protein ligase FLY2)

Protein homeostasis > ubiquitin-proteasome system > ubiquitin-fold protein conjugation > ubiquitin conjugation (ubiquitylation) > ubiquitin-ligase E3 activities > RING-domain E3 ligase activities > E3 ubiquitin ligase (SNIPER) (7):
- LOC110611498 (E3 ubiquitin-protein ligase MPSR1)
- LOC110623657 (E3 ubiquitin-protein ligase SIRP1)
- LOC110600486 (E3 ubiquitin-protein ligase MPSR1)
- manes.12g105400
- LOC110615229 (E3 ubiquitin-protein ligase MPSR1)
- LOC110627610 (E3 ubiquitin-protein ligase MPSR1)
- LOC110600487 (E3 ubiquitin-protein ligase MPSR1)
